Psychrobacter_glaciei_S2_bc02_testmultiplegenomes (TheMEMOLab/SalmonMicrobialGenomeAtlas_SMGA): Purine catabolism
Organism: Psychrobacter glaciei
5 reactions and 8 genes.

1. Adenosine Deaminase (ADA), EC 3.5.4.4
   Adenosine + Water + proton -> Inosine + Ammonium  (cytosol)
   Genes: Psychrobacter_glaciei_S2_bc02__testmultiplegenomes.RAST.CDS.2635

2. Ap5A hydrolase (AP5AH), EC 3.6.1.61
   P1,P5-Bis(5-adenosyl) pentaphosphate + Water -> ADP + ATP + 2 proton  (cytosol)
   Genes: Psychrobacter_glaciei_S2_bc02__testmultiplegenomes.RAST.CDS.660

3. 5-Nucleotidase (IMP) (NTD11), EC 3.1.3.5, 3.1.3.99
   Water + IMP -> Inosine + hydrogenphosphate  (cytosol)
   Genes: Psychrobacter_glaciei_S2_bc02__testmultiplegenomes.RAST.CDS.2888 or (Psychrobacter_glaciei_S2_bc02__testmultiplegenomes.RAST.CDS.1673 or Psychrobacter_glaciei_S2_bc02__testmultiplegenomes.RAST.CDS.486) or Psychrobacter_glaciei_S2_bc02__testmultiplegenomes.RAST.CDS.2230

4. Guanosine 5-Triphosphate Pyrophosphohydrolase (r0119)
   GTP + Water -> GMP + proton + Diphosphate  (cytosol)
   Genes: Psychrobacter_glaciei_S2_bc02__testmultiplegenomes.RAST.CDS.2158

5. Xanthine:NAD+ Oxidoreductase (r0502)
   Water + Nicotinamide adenine dinucleotide + Xanthine -> proton + Nicotinamide adenine dinucleotide - reduced + Urate  (cytosol)
   Genes: Psychrobacter_glaciei_S2_bc02__testmultiplegenomes.RAST.CDS.1284

Genes: Psychrobacter_glaciei_S2_bc02__testmultiplegenomes.RAST.CDS.2635, Psychrobacter_glaciei_S2_bc02__testmultiplegenomes.RAST.CDS.660, Psychrobacter_glaciei_S2_bc02__testmultiplegenomes.RAST.CDS.2888, Psychrobacter_glaciei_S2_bc02__testmultiplegenomes.RAST.CDS.1673, Psychrobacter_glaciei_S2_bc02__testmultiplegenomes.RAST.CDS.486, Psychrobacter_glaciei_S2_bc02__testmultiplegenomes.RAST.CDS.2230, Psychrobacter_glaciei_S2_bc02__testmultiplegenomes.RAST.CDS.2158, Psychrobacter_glaciei_S2_bc02__testmultiplegenomes.RAST.CDS.1284